Protoporphyrin-IX biosynthesis in Panthera leo

Class: Porphyrin-containing compound metabolism. Proteins placed by automatic annotation (unreviewed entries).

Sub-pathway: 5-aminolevulinate from glycine
Step 1 of 1: 5-aminolevulinate synthase (EC 2.3.1.37). Genes: ENSPLOG00000018064.1 (A0A8C8XVP0), ENSPLOG00000001000.1 (A0A8C9CWF9)
  succinyl-CoA + glycine + H(+) = 5-aminolevulinate + CO2 + CoA [RHEA:12921]

Sub-pathway: coproporphyrinogen-III from 5-aminolevulinate
Step 1 of 4: porphobilinogen synthase (EC 4.2.1.24). Genes: ENSPLOG00000015235.1 (A0A8C8XJZ1)
  2 5-aminolevulinate = porphobilinogen + 2 H2O + H(+) [RHEA:24064]
Step 2 of 4: hydroxymethylbilane synthase (EC 2.5.1.61). Genes: HMBS (A0A8C8WRQ5)
  4 porphobilinogen + H2O = hydroxymethylbilane + 4 NH4(+) [RHEA:13185]
Step 3 of 4: uroporphyrinogen-III synthase (EC 4.2.1.75). Genes: UROS (A0A8C8XM07)
  hydroxymethylbilane = uroporphyrinogen III + H2O [RHEA:18965]
Step 4 of 4: uroporphyrinogen decarboxylase (EC 4.1.1.37). Genes: UROD (A0A8C8X4X9)
  uroporphyrinogen III + 4 H(+) = coproporphyrinogen III + 4 CO2 [RHEA:19865]
  uroporphyrinogen I + 4 H(+) = coproporphyrinogen I + 4 CO2 [RHEA:31239]

Sub-pathway: protoporphyrinogen-IX from coproporphyrinogen-III (O2 route)
Step 1 of 1: coproporphyrinogen oxidase (EC 1.3.3.3). Genes: CPOX (A0A8C8Y4L7)
  coproporphyrinogen III + O2 + 2 H(+) = protoporphyrinogen IX + 2 CO2 + 2 H2O [RHEA:18257]

Sub-pathway: protoporphyrin-IX from protoporphyrinogen-IX
Step 1 of 1: protoporphyrinogen oxidase (EC 1.3.3.4). Genes: ENSPLOG00000015396.1 (A0A8C8XR08)
  protoporphyrinogen IX + 3 O2 = protoporphyrin IX + 3 H2O2 [RHEA:25576]
